Pectin degradation in Micromonospora matsumotoense

Class: Glycan metabolism. Proteins placed by automatic annotation (unreviewed entries).

Sub-pathway: 2-dehydro-3-deoxy-D-gluconate from pectin
Step 1 of 5: pectinesterase (EC 3.1.1.11). Genes: GA0070216_102415 (A0A1C4VJ52), GA0070216_102419 (A0A1C4VJX7)
  [(1->4)-alpha-D-galacturonosyl methyl ester](n) + n H2O = [(1->4)-alpha-D-galacturonosyl](n) + n methanol + n H(+) [RHEA:22380]
